# Glyoxylate and dicarboxylate metabolism - Actinokineospora sp. UTMC 2448
KEGG pathway actu00630
Organism: Actinokineospora sp. UTMC 2448 (Prokaryotes > Bacteria > Actinomycetota > Actinokineospora)
Derived from the reference map by orthology, which does not show that the pathway is active here.
Class: Metabolism > Carbohydrate metabolism

Propanoyl-CoA metabolism, propanoyl-CoA => succinyl-CoA (module M00741, complete in this genome)
1) Propanoyl-CoA => (S)-Methylmalonyl-CoA. ATP + Propanoyl-CoA + HCO3- <=> ADP + Orthophosphate + (S)-Methylmalonyl-CoA (R01859, EC 6.4.1.3). Catalysed by propionyl-CoA carboxylase beta subunit: accD5_2 (Actkin_02681); acetyl-CoA/propionyl-CoA/long-chain acyl-CoA carboxylase, biotin carboxylase, biotin carboxyl carrier protein: accC_1 (Actkin_05640); propionyl-CoA/long-chain acyl-CoA carboxylase carboxyl transferase subunit: accD5_3 (Actkin_05646); acyl-CoA carboxylase epsilon subunit: Actkin_05645.
2) (S)-Methylmalonyl-CoA => (R)-Methylmalonyl-CoA. (R)-Methylmalonyl-CoA <=> (S)-Methylmalonyl-CoA (R02765, EC 5.1.99.1). Catalysed by methylmalonyl-CoA/ethylmalonyl-CoA epimerase: Actkin_05081.
3) (R)-Methylmalonyl-CoA <=> Succinyl-CoA (R00833, EC 5.4.99.2). Catalysed by methylmalonyl-CoA mutase: mutB (Actkin_05569), mutA (Actkin_05570).

Photorespiration (module M00532, partly present)
1) D-Ribulose 1,5-bisphosphate => 2-Phosphoglycolate + 3-Phospho-D-glycerate. Reaction R03140. No gene is listed for this step.
2) 2-Phosphoglycolate => Glycolate. 2-Phosphoglycolate + H2O <=> Glycolate + Orthophosphate (R01334, EC 3.1.3.18). Catalysed by phosphoglycolate phosphatase: Actkin_00493.
3) Glycolate + Oxygen <=> Glyoxylate + Hydrogen peroxide (R00475, EC 1.1.3.15). Catalysed by glycolate dehydrogenase FAD-linked subunit: Actkin_01505, Actkin_06296.
4) Hydrogen peroxide => Oxygen. 2 Hydrogen peroxide <=> Oxygen + 2 H2O (R00009, EC 1.11.1.6). Catalysed by catalase: katA (Actkin_03567).
5) From the product of step 3: Glyoxylate + L-Glutamate => 2-Oxoglutarate + Glycine. Glycine + 2-Oxoglutarate <=> Glyoxylate + L-Glutamate (R00372, EC 2.6.1.44, 2.6.1.-). Catalysed by alanine-glyoxylate transaminase / serine-glyoxylate transaminase / serine-pyruvate transaminase: pucG (Actkin_01999); 2-aminoadipate transaminase: lysN_2 (Actkin_05974), lysN_4 (Actkin_06481).
  Alternative to step 5: Glyoxylate => Glycine. L-Alanine + Glyoxylate <=> Pyruvate + Glycine (R00369, EC 2.6.1.44, 2.6.1.-). Catalysed by alanine-glyoxylate transaminase / serine-glyoxylate transaminase / serine-pyruvate transaminase: pucG; 2-aminoadipate transaminase: lysN_2, lysN_4.
6) Glycine => L-Serine. 5,10-Methylenetetrahydrofolate + Glycine + H2O <=> Tetrahydrofolate + L-Serine (R00945, EC 2.1.2.1). Catalysed by glycine hydroxymethyltransferase: glyA2 (Actkin_04518).
7) L-Serine + Glyoxylate <=> Hydroxypyruvate + Glycine (R00588, EC 2.6.1.45). Catalysed by alanine-glyoxylate transaminase / serine-glyoxylate transaminase / serine-pyruvate transaminase: pucG.
8) Hydroxypyruvate => D-Glycerate. D-Glycerate + NAD+ <=> Hydroxypyruvate + NADH + H+ (R01388, EC 1.1.1.26). Catalysed by glyoxylate reductase: ghrB (Actkin_01567).
9) D-Glycerate => 3-Phospho-D-glycerate. Reaction R01514. No gene is listed for this step.
10) From the product of step 7: Glycine => Ammonia. Glycine + Tetrahydrofolate + NAD+ <=> 5,10-Methylenetetrahydrofolate + Ammonia + CO2 + NADH + H+ (R01221, EC 1.4.1.27). Catalysed by glycine cleavage system P protein (glycine dehydrogenase): gcvP (Actkin_04044); dihydrolipoyl dehydrogenase: pdhD (Actkin_01543), lpdC (Actkin_04511); glycine cleavage system T protein (aminomethyltransferase): gcvT_2 (Actkin_04520); glycine cleavage system H protein: gcvH (Actkin_04519).

Glyoxylate cycle (module M00012, partly present)
1) Acetyl-CoA + Oxaloacetate <=> Citrate. Citrate + CoA <=> Acetyl-CoA + H2O + Oxaloacetate (R00351, EC 2.3.3.1). Catalysed by citrate synthase: citA (Actkin_00518), gltA2 (Actkin_00528).
2) Citrate <=> cis-Aconitate. Citrate <=> cis-Aconitate + H2O (R01325, EC 4.2.1.3). Catalysed by aconitate hydratase A / 2-methylisocitrate dehydratase: acnA (Actkin_04009).
3) cis-Aconitate <=> Isocitrate. Isocitrate <=> cis-Aconitate + H2O (R01900, EC 4.2.1.3). Catalysed by aconitate hydratase A / 2-methylisocitrate dehydratase: acnA.
4) Isocitrate => Glyoxylate. Reaction R00479. No gene is listed for this step.
5) Acetyl-CoA + Glyoxylate => (S)-Malate. (S)-Malate + CoA <=> Acetyl-CoA + H2O + Glyoxylate (R00472, EC 2.3.3.9). Catalysed by malate synthase: aceB (Actkin_04902). Alternatively: L-Malyl-CoA <=> Acetyl-CoA + Glyoxylate (R00473, EC 4.1.3.24). Catalysed by malyl-CoA/(S)-citramalyl-CoA lyase: mcl1 (Actkin_00833). Then: L-Malyl-CoA + H2O <=> (S)-Malate + CoA (R10612). No gene is listed for this reaction.
6) (S)-Malate <=> Oxaloacetate. (S)-Malate + NAD+ <=> Oxaloacetate + NADH + H+ (R00342, EC 1.1.1.37). Catalysed by malate dehydrogenase: mdh (Actkin_05805).

Further reactions
  Acetyl-CoA => Acetoacetyl-CoA. 2 Acetyl-CoA <=> CoA + Acetoacetyl-CoA (R00238, EC 2.3.1.9). Catalysed by acetyl-CoA C-acetyltransferase: fadA_1 (Actkin_00704), fadA_2 (Actkin_01812), bktB (Actkin_04739), Actkin_05080, fadI (Actkin_06399).
  (2S)-Ethylmalonyl-CoA <=> (2R)-Ethylmalonyl-CoA (R09979, EC 5.1.99.1). Catalysed by methylmalonyl-CoA/ethylmalonyl-CoA epimerase: Actkin_05081.
  (2R)-Ethylmalonyl-CoA <=> (2S)-Methylsuccinyl-CoA (R09292, EC 5.4.99.63). Catalysed by ethylmalonyl-CoA mutase: scpA_3 (Actkin_05108).
  L-erythro-3-Methylmalyl-CoA => Propanoyl-CoA + Glyoxylate. Propanoyl-CoA + Glyoxylate <=> L-erythro-3-Methylmalyl-CoA (R00934, EC 4.1.3.24). Catalysed by malyl-CoA/(S)-citramalyl-CoA lyase: mcl1.
  L-Glutamate => L-threo-3-Methylaspartate. L-threo-3-Methylaspartate <=> L-Glutamate (R00262, EC 5.4.99.1). Catalysed by methylaspartate mutase sigma subunit: Actkin_01214, Actkin_04378; methylaspartate mutase epsilon subunit: mutE_1 (Actkin_01215), mutE_2 (Actkin_04377).
  2-Oxoglutarate + Glyoxylate => 2-Hydroxy-3-oxoadipate. 2-Hydroxy-3-oxoadipate + CO2 <=> 2-Oxoglutarate + Glyoxylate (R00474, EC 2.2.1.5). Catalysed by multifunctional 2-oxoglutarate metabolism enzyme: kgd (Actkin_05433).
  Glycolate => Glyoxylate. Glycolate + Acceptor <=> Glyoxylate + Reduced acceptor (R00476, EC 1.1.99.14). Catalysed by glycolate dehydrogenase FAD-linked subunit: Actkin_01505, Actkin_06296.
  Glycolate <=> Glyoxylate. Glycolate + NAD+ <=> Glyoxylate + NADH + H+ (R00717, EC 1.1.1.26). Catalysed by glyoxylate reductase: ghrB.
  L-Glutamate => L-Glutamine. ATP + L-Glutamate + Ammonia <=> ADP + Orthophosphate + L-Glutamine (R00253, EC 6.3.1.2). Catalysed by glutamine synthetase: glnA_1 (Actkin_00958), glnA1 (Actkin_00969), glnA_2 (Actkin_01098), puuA (Actkin_01800).
  D-Glycerate => 2-Phospho-D-glycerate. D-Glycerate + ATP <=> 2-Phospho-D-glycerate + ADP (R08572, EC 2.7.1.165). Catalysed by glycerate 2-kinase: glxK (Actkin_01556).
  Acetate => Acetyl-CoA. ATP + Acetate + CoA <=> AMP + Diphosphate + Acetyl-CoA (R00235, EC 6.2.1.1). Catalysed by acetyl-CoA synthetase: acsA_1 (Actkin_00284), acsA_2 (Actkin_00548), acsA_4 (Actkin_02691).
  4-Hydroxy-2-oxoglutarate <=> Pyruvate + Glyoxylate (R00470, EC 4.1.3.42). Catalysed by 2-dehydro-3-deoxyphosphogluconate aldolase / (4S)-4-hydroxy-2-oxoglutarate aldolase: eda (Actkin_01108).
  N-Formylderivatives => Formate. 10-Formyltetrahydrofolate + H2O <=> Formate + Tetrahydrofolate (R00944, EC 3.5.1.10). Catalysed by formyltetrahydrofolate deformylase: purU (Actkin_06107).

Modules complete in this genome
  Propanoyl-CoA metabolism, propanoyl-CoA => succinyl-CoA (M00741)
  Glycine cleavage system (M00621)
